Organism: Leishmania major. Proteins placed by automatic annotation (unreviewed entries).

Other members. Genes: LMJF_17_1460 (Q4QE43)

Pathway: protoheme biosynthesis (porphyrin-containing compound metabolism) in Leishmania major.
